One subsystem of EMBL GEMs Tropicibacter litoreus R37 CECT 7639, a genome-scale metabolic model of Tropicibacter litoreus R37 CECT 7639: 3 reactions and 3 genes.
The model file names no subsystems; reactions are grouped by the subsystem or pathway that their identifiers have in BiGG, VMH, KEGG or MetaCyc, so a group may be only a fragment of its pathway.

- CoA + H2O => 2 H+ + Pantetheine 4'-phosphate + Adenosine 3',5'-bisphosphate in the cytosol. Acyl Carrier Protein Synthase (EC 3.6.1.-), encoded by WP_085797700.1.
- 2 S-Adenosyl-L-methionine + Coproporphyrinogen III + 2 NADPH + 2 Ferredoxin (oxidized form 4:2) => 2 CO2 + 2 5'-Deoxyadenosine + 2 H+ + 2 L-Methionine + 2 NADP+ + Protoporphyrinogen IX + 2 Ferredoxin (reduced form 4:2) in the cytosol. Oxygen Independent coproporphyrinogen-III oxidase, encoded by WP_085797678.1.
- D-4'-Phosphopantothenate + CTP + L-Cysteine => N-((R)-4-Phosphopantothenoyl)-L-cysteine + CDP + H+ + Phosphate in the cytosol. Phosphopantothenate-cysteine ligase (EC 6.3.2.5), encoded by WP_085797457.1.

Subsystem: Vitamins and Cofactor Biosynthesis